Molybdopterin biosynthesis in Erythrobacter insulae

Class: Cofactor biosynthesis. Proteins placed by automatic annotation (unreviewed entries).

Member: molybdopterin synthase (EC 2.8.1.12). Genes: FGU71_00735 (A0A547P8Z9)
  2 [molybdopterin-synthase sulfur-carrier protein]-C-terminal-Gly-aminoethanethioate + cyclic pyranopterin phosphate + H2O = molybdopterin + 2 [molybdopterin-synthase sulfur-carrier protein]-C-terminal Gly-Gly + 2 H(+) [RHEA:26333]
Member: molybdopterin molybdotransferase (EC 2.10.1.1). Genes: FGU71_12285 (A0A547PEJ6)
  adenylyl-molybdopterin + molybdate = Mo-molybdopterin + AMP + H(+) [RHEA:35047]
Member: GTP 3',8-cyclase (EC 4.1.99.22). Genes: moaA (FGU71_00745, A0A547P8S9)
  GTP + AH2 + S-adenosyl-L-methionine = (8S)-3',8-cyclo-7,8-dihydroguanosine 5'-triphosphate + 5'-deoxyadenosine + L-methionine + A + H(+) [RHEA:49576]
Member: cyclic pyranopterin monophosphate synthase (EC 4.6.1.17). Genes: moaC (FGU71_12290, A0A547PEK4)
  (8S)-3',8-cyclo-7,8-dihydroguanosine 5'-triphosphate = cyclic pyranopterin phosphate + diphosphate [RHEA:49580]
Other members. Genes: moaB (FGU71_11900, A0A547PEE0)
